Bile acid biosynthesis in Tyrannus savana

Class: Lipid metabolism. Proteins placed by automatic annotation (unreviewed entries).

Other members. Genes: Cyp7a1 (TYRSAV_R10036, A0A7L0XK91)
